# Lipoic acid metabolism - Nocardia nova
KEGG pathway nno00785
Organism: Nocardia nova (Prokaryotes > Bacteria > Actinomycetota > Nocardia)
Derived from the reference map by orthology, which does not show that the pathway is active here.
Class: Metabolism > Metabolism of cofactors and vitamins

[Pyruvate oxidation, pyruvate => acetyl-CoA (module M00307, complete in this genome)]
Step 1: Pyruvate + Thiamin diphosphate => 2-(alpha-Hydroxyethyl)thiamine diphosphate. Pyruvate + Thiamin diphosphate <=> 2-(alpha-Hydroxyethyl)thiamine diphosphate + CO2 (R00014, EC 1.2.4.1). Catalysed by pyruvate dehydrogenase E1 component subunit alpha: pdhA2 (NONO_c51120); pyruvate dehydrogenase E1 component subunit beta: pdhB2 (NONO_c51130); pyruvate dehydrogenase E1 component: aceE (NONO_c20860), NONO_c49990.
Step 2: 2-(alpha-Hydroxyethyl)thiamine diphosphate + Enzyme N6-(lipoyl)lysine <=> [Dihydrolipoyllysine-residue acetyltransferase] S-acetyldihydrolipoyllysine + Thiamin diphosphate (R03270, EC 1.2.4.1). Catalysed by pyruvate dehydrogenase E1 component subunit alpha: pdhA2; pyruvate dehydrogenase E1 component subunit beta: pdhB2; pyruvate dehydrogenase E1 component: aceE, NONO_c49990.
Step 3: [Dihydrolipoyllysine-residue acetyltransferase] S-acetyldihydrolipoyllysine => Acetyl-CoA + Enzyme N6-(dihydrolipoyl)lysine. Acetyl-CoA + Enzyme N6-(dihydrolipoyl)lysine <=> CoA + [Dihydrolipoyllysine-residue acetyltransferase] S-acetyldihydrolipoyllysine (R02569, EC 2.3.1.12). Catalysed by pyruvate dehydrogenase E2 component (dihydrolipoyllysine-residue acetyltransferase): pdhC2 (NONO_c51140), NONO_c21950.
Alternative to steps 1-3: Pyruvate => Acetyl-CoA. Pyruvate + CoA + NAD+ <=> Acetyl-CoA + CO2 + NADH + H+ (R00209, EC 1.2.1.104). Catalysed by pyruvate dehydrogenase E1 component subunit alpha: pdhA2; pyruvate dehydrogenase E1 component subunit beta: pdhB2; pyruvate dehydrogenase E1 component: aceE, NONO_c49990; dihydrolipoyl dehydrogenase: lpdA2 (NONO_c51110), NONO_c71260; pyruvate dehydrogenase E2 component (dihydrolipoyllysine-residue acetyltransferase): pdhC2, NONO_c21950.
Step 4: Enzyme N6-(dihydrolipoyl)lysine <=> Enzyme N6-(lipoyl)lysine. Enzyme N6-(dihydrolipoyl)lysine + NAD+ <=> Enzyme N6-(lipoyl)lysine + NADH + H+ (R07618, EC 1.8.1.4). Catalysed by dihydrolipoyl dehydrogenase: lpdA2, NONO_c71260.

[Lipoic acid biosynthesis, plants and bacteria, octanoyl-ACP => dihydrolipoyl-E2/H (module M00881, complete in this genome)]
Step 1: Octanoyl-[acp] => [Lipoyl-carrier protein E2]-N6-octanoyl-L-lysine. Octanoyl-[acp] + Lipoyl-carrier protein E2 <=> [Lipoyl-carrier protein E2]-N6-octanoyl-L-lysine + Acyl-carrier protein (R12427, EC 2.3.1.181). Catalysed by lipoyl(octanoyl) transferase: lipB (NONO_c13500).
Step 2: [Lipoyl-carrier protein E2]-N6-octanoyl-L-lysine => Enzyme N6-(dihydrolipoyl)lysine. [Lipoyl-carrier protein E2]-N6-octanoyl-L-lysine + [Fe-S] cluster scaffold protein carrying a [4Fe-4S]2+ cluster + 2 S-Adenosyl-L-methionine + 2 Reduced [2Fe-2S] ferredoxin + 8 H+ <=> Enzyme N6-(dihydrolipoyl)lysine + [Fe-S] cluster scaffold protein + 2 Hydrogen sulfide + 4 Fe2+ + 2 L-Methionine + 2 5'-Deoxyadenosine + 2 Oxidized [2Fe-2S] ferredoxin (R12423, EC 2.8.1.8). Catalysed by lipoyl synthase: lipA (NONO_c21920).
Step 3: From the substrate of step 1: Octanoyl-[acp] => [Glycine cleavage system H]-N6-octanoyl-L-lysine. Octanoyl-[acp] + Glycine cleavage system H <=> [Glycine cleavage system H]-N6-octanoyl-L-lysine + Acyl-carrier protein (R12428, EC 2.3.1.181). Catalysed by lipoyl(octanoyl) transferase: lipB.
Step 4: [Glycine cleavage system H]-N6-octanoyl-L-lysine => Dihydrolipoylprotein. [Glycine cleavage system H]-N6-octanoyl-L-lysine + [Fe-S] cluster scaffold protein carrying a [4Fe-4S]2+ cluster + 2 S-Adenosyl-L-methionine + 2 Reduced [2Fe-2S] ferredoxin + 8 H+ <=> Dihydrolipoylprotein + [Fe-S] cluster scaffold protein + 2 Hydrogen sulfide + 4 Fe2+ + 2 L-Methionine + 2 5'-Deoxyadenosine + 2 Oxidized [2Fe-2S] ferredoxin (R12424, EC 2.8.1.8). Catalysed by lipoyl synthase: lipA.

[Glycine cleavage system (module M00621, complete in this genome)]
Step 1: Glycine + Lipoylprotein <=> [Protein]-S8-aminomethyldihydrolipoyllysine + CO2 (R03425, EC 1.4.4.2). Catalysed by glycine cleavage system P protein (glycine dehydrogenase): gcvP (NONO_c31900).
Step 2: [Protein]-S8-aminomethyldihydrolipoyllysine + Tetrahydrofolate <=> Dihydrolipoylprotein + 5,10-Methylenetetrahydrofolate + Ammonia (R04125, EC 2.1.2.10). Catalysed by glycine cleavage system T protein (aminomethyltransferase): NONO_c22820.
Step 3: Dihydrolipoylprotein <=> Lipoylprotein. Dihydrolipoylprotein + NAD+ <=> Lipoylprotein + NADH + H+ (R03815, EC 1.8.1.4). Catalysed by dihydrolipoyl dehydrogenase: lpdA2, NONO_c71260.
Step 4: From the substrate of step 2: Glycine + Tetrahydrofolate => Ammonia + 5,10-Methylenetetrahydrofolate. Glycine + Tetrahydrofolate + NAD+ <=> 5,10-Methylenetetrahydrofolate + Ammonia + CO2 + NADH + H+ (R01221, EC 1.4.1.27). Catalysed by glycine cleavage system P protein (glycine dehydrogenase): gcvP; dihydrolipoyl dehydrogenase: lpdA2, NONO_c71260; glycine cleavage system T protein (aminomethyltransferase): NONO_c22820; glycine cleavage system H protein: gcvH (NONO_c31850).

[Further reactions]
Links Enzyme N6-(dihydrolipoyl)lysine + 2-Methylpropanoyl-CoA and [Dihydrolipoyllysine-residue (2-methylpropanoyl)transferase] S-(2-methylpropanoyl)dihydrolipoyllysine. 2-Methylpropanoyl-CoA + Enzyme N6-(dihydrolipoyl)lysine <=> CoA + [Dihydrolipoyllysine-residue (2-methylpropanoyl)transferase] S-(2-methylpropanoyl)dihydrolipoyllysine (R02662, EC 2.3.1.168). Catalysed by 2-oxoisovalerate dehydrogenase E2 component (dihydrolipoyl transacylase): pdhC1 (NONO_c11840).
Links Enzyme N6-(dihydrolipoyl)lysine + (S)-2-Methylbutanoyl-CoA and [Dihydrolipoyllysine-residue (2-methylpropanoyl)transferase] S-(2-methylbutanoyl)dihydrolipoyllysine. (S)-2-Methylbutanoyl-CoA + Enzyme N6-(dihydrolipoyl)lysine <=> CoA + [Dihydrolipoyllysine-residue (2-methylpropanoyl)transferase] S-(2-methylbutanoyl)dihydrolipoyllysine (R03174, EC 2.3.1.168). Catalysed by 2-oxoisovalerate dehydrogenase E2 component (dihydrolipoyl transacylase): pdhC1.
Links Enzyme N6-(dihydrolipoyl)lysine + 3-Methylbutanoyl-CoA and [Dihydrolipoyllysine-residue (2-methylpropanoyl)transferase] S-(3-methylbutanoyl)dihydrolipoyllysine. 3-Methylbutanoyl-CoA + Enzyme N6-(dihydrolipoyl)lysine <=> CoA + [Dihydrolipoyllysine-residue (2-methylpropanoyl)transferase] S-(3-methylbutanoyl)dihydrolipoyllysine (R04097, EC 2.3.1.168). Catalysed by 2-oxoisovalerate dehydrogenase E2 component (dihydrolipoyl transacylase): pdhC1.
2-Oxoglutarate + Thiamin diphosphate => 3-Carboxy-1-hydroxypropyl-ThPP. 2-Oxoglutarate + Thiamin diphosphate <=> 3-Carboxy-1-hydroxypropyl-ThPP + CO2 (R00621, EC 1.2.4.2). Catalysed by multifunctional 2-oxoglutarate metabolism enzyme: kgd (NONO_c63870).
3-Carboxy-1-hydroxypropyl-ThPP + Enzyme N6-(lipoyl)lysine <=> [Dihydrolipoyllysine-residue succinyltransferase] S-succinyldihydrolipoyllysine + Thiamin diphosphate (R03316, EC 1.2.4.2). Catalysed by multifunctional 2-oxoglutarate metabolism enzyme: kgd.
Links Thiamin diphosphate + 3-Methyl-2-oxobutanoic acid and 2-Methyl-1-hydroxypropyl-ThPP. 3-Methyl-2-oxobutanoic acid + Thiamin diphosphate <=> 2-Methyl-1-hydroxypropyl-ThPP + CO2 (R07599, EC 1.2.4.4). Catalysed by 2-oxoisovalerate dehydrogenase E1 component subunit alpha: pdhA1 (NONO_c11860); 2-oxoisovalerate dehydrogenase E1 component subunit beta: pdhB1 (NONO_c11850); 2-oxoisovalerate dehydrogenase E1 component: NONO_c44760.
Links 2-Methyl-1-hydroxypropyl-ThPP + Enzyme N6-(lipoyl)lysine and Thiamin diphosphate + [Dihydrolipoyllysine-residue (2-methylpropanoyl)transferase] S-(2-methylpropanoyl)dihydrolipoyllysine. 2-Methyl-1-hydroxypropyl-ThPP + Enzyme N6-(lipoyl)lysine <=> [Dihydrolipoyllysine-residue (2-methylpropanoyl)transferase] S-(2-methylpropanoyl)dihydrolipoyllysine + Thiamin diphosphate (R07600, EC 1.2.4.4). Catalysed by 2-oxoisovalerate dehydrogenase E1 component subunit alpha: pdhA1; 2-oxoisovalerate dehydrogenase E1 component subunit beta: pdhB1; 2-oxoisovalerate dehydrogenase E1 component: NONO_c44760.
Links Thiamin diphosphate + 4-Methyl-2-oxopentanoate and 3-Methyl-1-hydroxybutyl-ThPP. 4-Methyl-2-oxopentanoate + Thiamin diphosphate <=> 3-Methyl-1-hydroxybutyl-ThPP + CO2 (R07601, EC 1.2.4.4). Catalysed by 2-oxoisovalerate dehydrogenase E1 component subunit alpha: pdhA1; 2-oxoisovalerate dehydrogenase E1 component subunit beta: pdhB1; 2-oxoisovalerate dehydrogenase E1 component: NONO_c44760.
Links 3-Methyl-1-hydroxybutyl-ThPP + Enzyme N6-(lipoyl)lysine and Thiamin diphosphate + [Dihydrolipoyllysine-residue (2-methylpropanoyl)transferase] S-(3-methylbutanoyl)dihydrolipoyllysine. 3-Methyl-1-hydroxybutyl-ThPP + Enzyme N6-(lipoyl)lysine <=> [Dihydrolipoyllysine-residue (2-methylpropanoyl)transferase] S-(3-methylbutanoyl)dihydrolipoyllysine + Thiamin diphosphate (R07602, EC 1.2.4.4). Catalysed by 2-oxoisovalerate dehydrogenase E1 component subunit alpha: pdhA1; 2-oxoisovalerate dehydrogenase E1 component subunit beta: pdhB1; 2-oxoisovalerate dehydrogenase E1 component: NONO_c44760.
Links Thiamin diphosphate + (S)-3-Methyl-2-oxopentanoic acid and 2-Methyl-1-hydroxybutyl-ThPP. (S)-3-Methyl-2-oxopentanoic acid + Thiamin diphosphate <=> 2-Methyl-1-hydroxybutyl-ThPP + CO2 (R07603, EC 1.2.4.4). Catalysed by 2-oxoisovalerate dehydrogenase E1 component subunit alpha: pdhA1; 2-oxoisovalerate dehydrogenase E1 component subunit beta: pdhB1; 2-oxoisovalerate dehydrogenase E1 component: NONO_c44760.
Links 2-Methyl-1-hydroxybutyl-ThPP + Enzyme N6-(lipoyl)lysine and Thiamin diphosphate + [Dihydrolipoyllysine-residue (2-methylpropanoyl)transferase] S-(2-methylbutanoyl)dihydrolipoyllysine. 2-Methyl-1-hydroxybutyl-ThPP + Enzyme N6-(lipoyl)lysine <=> [Dihydrolipoyllysine-residue (2-methylpropanoyl)transferase] S-(2-methylbutanoyl)dihydrolipoyllysine + Thiamin diphosphate (R07604, EC 1.2.4.4). Catalysed by 2-oxoisovalerate dehydrogenase E1 component subunit alpha: pdhA1; 2-oxoisovalerate dehydrogenase E1 component subunit beta: pdhB1; 2-oxoisovalerate dehydrogenase E1 component: NONO_c44760.
[Dihydrolipoyllysine-residue succinyltransferase] S-glutaryldihydrolipoyllysine => Enzyme N6-(dihydrolipoyl)lysine + Glutaryl-CoA. Glutaryl-CoA + Enzyme N6-(dihydrolipoyl)lysine <=> CoA + [Dihydrolipoyllysine-residue succinyltransferase] S-glutaryldihydrolipoyllysine (R02571, EC 2.3.1.61). Catalysed by 2-oxoglutarate dehydrogenase E2 component (dihydrolipoamide succinyltransferase): NONO_c49980.
[Dihydrolipoyllysine-residue succinyltransferase] S-succinyldihydrolipoyllysine => Succinyl-CoA + Enzyme N6-(dihydrolipoyl)lysine. Succinyl-CoA + Enzyme N6-(dihydrolipoyl)lysine <=> CoA + [Dihydrolipoyllysine-residue succinyltransferase] S-succinyldihydrolipoyllysine (R02570, EC 2.3.1.61). Catalysed by 2-oxoglutarate dehydrogenase E2 component (dihydrolipoamide succinyltransferase): NONO_c49980; multifunctional 2-oxoglutarate metabolism enzyme: kgd.

[Modules complete in this genome]
Glycine cleavage system (M00621)
Pyruvate oxidation, pyruvate => acetyl-CoA (M00307)
Lipoic acid biosynthesis, plants and bacteria, octanoyl-ACP => dihydrolipoyl-E2/H (M00881)
